# Tyrosine metabolism - Neorhizobium petrolearium
KEGG pathway npm00350
Organism: Neorhizobium petrolearium (Prokaryotes > Bacteria > Alphaproteobacteria > Neorhizobium)
Projected from a reference pathway through KEGG orthologs, so not all of it need apply to this organism.
Class: Metabolism > Amino acid metabolism

## Tyrosine degradation, tyrosine => homogentisate (module M00044, partly present)
1) L-Tyrosine <=> 3-(4-Hydroxyphenyl)pyruvate. L-Tyrosine + 2-Oxoglutarate <=> 3-(4-Hydroxyphenyl)pyruvate + L-Glutamate (R00734, EC 2.6.1.1, 2.6.1.9). Catalysed by aspartate aminotransferase: QEO92_12395; histidinol-phosphate aminotransferase: QEO92_04470, hisC (QEO92_20690), hisC (QEO92_21980).
2) 3-(4-Hydroxyphenyl)pyruvate => Homogentisate. 3-(4-Hydroxyphenyl)pyruvate + Oxygen <=> Homogentisate + CO2 (R02521, EC 1.13.11.27). Catalysed by 4-hydroxyphenylpyruvate dioxygenase: hppD (QEO92_18825).
3) Homogentisate => 4-Maleylacetoacetate. Homogentisate + Oxygen <=> 4-Maleylacetoacetate (R02519, EC 1.13.11.5). Catalysed by homogentisate 1,2-dioxygenase: hmgA (QEO92_18810), hmgA (QEO92_33075).
4) 4-Maleylacetoacetate <=> 4-Fumarylacetoacetate (R03181, EC 5.2.1.2). Catalysed by maleylacetoacetate isomerase: maiA (QEO92_18800), maiA (QEO92_31505), maiA (QEO92_33065).
5) 4-Fumarylacetoacetate => Acetoacetate + Fumarate. Acetoacetate + Fumarate <=> 4-Fumarylacetoacetate + H2O (R01364, EC 3.7.1.2). Catalysed by fumarylacetoacetase: fahA (QEO92_33070); fumarylacetoacetate (FAA) hydrolase: QEO92_18805.

## Further reactions
* 2,5-Dihydroxybenzoate => Maleylpyruvate. 2,5-Dihydroxybenzoate + Oxygen <=> Maleylpyruvate (R02656, EC 1.13.11.4). Catalysed by gentisate 1,2-dioxygenase: gtdA (QEO92_27370), gtdA (QEO92_31575).
* 3-Fumarylpyruvate => Pyruvate + Fumarate. 3-Fumarylpyruvate + H2O <=> Fumarate + Pyruvate (R01085, EC 3.7.1.20). Catalysed by fumarylpyruvate hydrolase: QEO92_10330, QEO92_31500.
* 2,4-Dihydroxyhept-2-enedioate => Succinate semialdehyde. Succinate semialdehyde + Pyruvate <=> 2,4-Dihydroxyhept-2-enedioate (R01647, EC 4.1.2.52). Catalysed by 4-hydroxy-2-oxoheptanedioate aldolase: QEO92_04490, QEO92_22290.
* Succinate semialdehyde => Succinate. Succinate semialdehyde + NAD+ + H2O <=> Succinate + NADH + H+ (R00713, EC 1.2.1.16). Catalysed by succinate-semialdehyde dehydrogenase / glutarate-semialdehyde dehydrogenase: gabD (QEO92_07530), QEO92_17545, QEO92_27295, QEO92_28915, QEO92_29745, QEO92_31350.
* Succinate semialdehyde => Succinate. Succinate semialdehyde + NADP+ + H2O <=> Succinate + NADPH + H+ (R00714, EC 1.2.1.16, 1.2.1.79). Catalysed by succinate-semialdehyde dehydrogenase / glutarate-semialdehyde dehydrogenase: gabD, QEO92_17545, QEO92_27295, QEO92_28915, QEO92_29745, QEO92_31350.
* 3,4-Dihydroxyphenylethyleneglycol <=> 3,4-Dihydroxymandelaldehyde. 3,4-Dihydroxyphenylethyleneglycol + NAD+ <=> 3,4-Dihydroxymandelaldehyde + NADH + H+ (R04880, EC 1.1.1.1). Catalysed by alcohol dehydrogenase: QEO92_12170, QEO92_19465; S-(hydroxymethyl)glutathione dehydrogenase / alcohol dehydrogenase: QEO92_10215; alcohol dehydrogenase, propanol-preferring: adhP (QEO92_10910), QEO92_24535, QEO92_27350.

## Compounds on the reference map, across all species
Pyruvate; Succinate; L-Tyrosine; Fumarate; Phenol; Acetoacetate; Succinate semialdehyde; 3,4-Dihydroxy-L-phenylalanine; Tyramine; Hydroquinone; Homogentisate; L-Noradrenaline; 2,5-Dihydroxybenzoate; 4-Hydroxyphenylacetate; L-Adrenaline; 4-Coumarate; Dopaquinone; 4-Maleylacetoacetate; 3,5-Diiodo-L-tyrosine; 4-Fumarylacetoacetate; 3,4-Dihydroxyphenylacetate; 3-(4-Hydroxyphenyl)pyruvate; Maleic acid; L-Dopachrome; Thyroxine; Rosmarinate; Maleylpyruvate; N-Methyltyramine; Triiodothyronine; 3-Fumarylpyruvate; 3-Iodo-L-tyrosine; 2-Oxohept-3-enedioate; 4-Chlorophenylacetate; Dopamine; 4-Hydroxyphenylacetaldehyde; (R)-3-(4-Hydroxyphenyl)lactate; 3,4-Dihydroxyphenylacetaldehyde; 3-(3,4-Dihydroxyphenyl)pyruvate; 5-Carboxy-2-oxohept-3-enedioate; 5,6-Dihydroxyindole-2-carboxylate; 5-Carboxymethyl-2-hydroxymuconate; 3-Amino-3-(4-hydroxyphenyl)propanoate; 2-Hydroxy-5-carboxymethylmuconate semialdehyde; 4-(L-Alanin-3-yl)-2-hydroxy-cis,cis-muconate 6-semialdehyde; 5-(L-Alanin-3-yl)-2-hydroxy-cis,cis-muconate 6-semialdehyde; 4-Hydroxyphenylacetyl-CoA; 2-Hydroxy-3-(4-hydroxyphenyl)propenoate; 3,4-Dihydroxyphenylethyleneglycol; 3,4-Dihydroxymandelaldehyde; 5,6-Dihydroxyindole; Indole-5,6-quinone; 3,4-Dihydroxymandelate; 3-Methoxy-4-hydroxyphenylacetaldehyde; Homovanillate; 3-Methoxy-4-hydroxyphenylglycolaldehyde; 3-Methoxy-4-hydroxymandelate; Gentisate aldehyde; 3-Methoxytyramine; L-Metanephrine; L-Normetanephrine; 3-Hydroxyphenylacetate; 3-Methoxy-4-hydroxyphenylethyleneglycol; 4-Hydroxyphenylacetylglutamic acid; p-Hydroxyphenylacetylglycine; 2-Hydroxyhepta-2,4-dienedioate; 2-Carboxy-2,3-dihydro-5,6-dihydroxyindole; 4-Hydroxyphenylethanol; Salidroside; Stizolobate; Stizolobinate; Hordenine; 2,4-Dihydroxyhept-2-enedioate; 3,4-Dihydroxyphenylpropanoate; Cysteinyldopa; Phaeomelanin; Eumelanin; 5,6-Indolequinone-2-carboxylic acid; (R)-3-(3,4-Dihydroxyphenyl)lactate; Atromentin

## Related pathways
* Citrate cycle (TCA cycle); Phenylalanine metabolism; Phenylalanine, tyrosine and tryptophan biosynthesis; Pyruvate metabolism; Dioxin degradation; Butanoate metabolism
